A KEGG organism pathway
Organism: Morococcus cerebrosus (Prokaryotes > Bacteria > Betaproteobacteria > Morococcus)
Projected from a reference pathway through KEGG orthologs, so not all of it need apply to this organism.

## Reactions
  1D-myo-Inositol 3-phosphate => myo-Inositol. 1D-myo-Inositol 3-phosphate + H2O <=> myo-Inositol + Orthophosphate (R01187, EC 3.1.3.25). Catalysed by myo-inositol-1(or 4)-monophosphatase: MON37_01680, MON37_03250.
  Inositol 1-phosphate => myo-Inositol. Inositol 1-phosphate + H2O <=> myo-Inositol + Orthophosphate (R01185, EC 3.1.3.25). Catalysed by myo-inositol-1(or 4)-monophosphatase: MON37_01680, MON37_03250.
  Glycerone phosphate => D-Glyceraldehyde 3-phosphate. D-Glyceraldehyde 3-phosphate <=> Glycerone phosphate (R01015, EC 5.3.1.1). Catalysed by triosephosphate isomerase (TIM): tpiA (MON37_10300).
  myo-Inositol 4-phosphate => myo-Inositol. myo-Inositol 4-phosphate + H2O <=> myo-Inositol + Orthophosphate (R01186, EC 3.1.3.25). Catalysed by myo-inositol-1(or 4)-monophosphatase: MON37_01680, MON37_03250.

This pathway is Inositol phosphate metabolism - Morococcus cerebrosus.
KEGG pathway mcer00562
Class: Metabolism > Carbohydrate metabolism
